Organism: Lupinus albus
Source: MapMan bin assignment (PLAZA 5.0)

COMPASS trimethylation complex (10):
Lalb_Chr01g0001051, Lalb_Chr21g0306431, Lalb_Chr03g0024481, Lalb_Chr01g0007661, Lalb_Chr07g0177661, Lalb_Chr13g0303681, Lalb_Chr18g0049111, Lalb_Chr02g0154261, Lalb_Chr03g0032281, Lalb_Chr12g0203371

Class-I methyltransferase activities (46):
Lalb_Chr01g0011261 Lalb_Chr01g0020061 Lalb_Chr02g0145681 Lalb_Chr02g0150791 Lalb_Chr03g0036531 Lalb_Chr03g0036821 Lalb_Chr04g0263121 Lalb_Chr05g0211321 Lalb_Chr05g0213331 Lalb_Chr05g0222661 Lalb_Chr05g0225841 Lalb_Chr05g0226461 Lalb_Chr06g0165781 Lalb_Chr06g0166891 Lalb_Chr06g0169831 Lalb_Chr07g0180531 Lalb_Chr07g0188551 Lalb_Chr08g0239631 Lalb_Chr08g0242571 Lalb_Chr09g0320311 Lalb_Chr09g0323631 Lalb_Chr09g0324251 Lalb_Chr09g0329881 Lalb_Chr09g0330631 Lalb_Chr09g0331131
Lalb_Chr09g0333821 Lalb_Chr12g0209011 Lalb_Chr13g0292161 Lalb_Chr13g0300181 Lalb_Chr14g0366111 Lalb_Chr14g0366131 Lalb_Chr14g0370861 Lalb_Chr14g0371351 Lalb_Chr14g0372891 Lalb_Chr15g0088961 Lalb_Chr16g0376631 Lalb_Chr16g0378621 Lalb_Chr16g0378881 Lalb_Chr16g0387981 Lalb_Chr19g0128621 Lalb_Chr20g0120231 Lalb_Chr22g0351691 Lalb_Chr22g0353291 Lalb_Chr23g0270011 Lalb_Chr24g0397651 Lalb_Chr25g0280541

Class-II methyltransferase (11):
Lalb_Chr11g0072461 Lalb_Chr02g0141501 Lalb_Chr01g0008661 Lalb_Chr05g0215481 Lalb_Chr08g0241051 Lalb_Chr23g0271181 Lalb_Chr13g0293391 Lalb_Chr19g0131391 Lalb_Chr03g0033291 Lalb_Chr11g0066181 Lalb_Chr08g0241631

Class-III methyltransferase (13):
Lalb_Chr06g0173431, Lalb_Chr08g0240301, Lalb_Chr09g0329211, Lalb_Chr10g0100511, Lalb_Chr11g0066801, Lalb_Chr11g0066811, Lalb_Chr14g0375591, Lalb_Chr15g0076261, Lalb_Chr15g0083831, Lalb_Chr18g0052171, Lalb_Chr19g0135651, Lalb_Chr23g0271561, Lalb_Chr24g0393071

Class-IV methyltransferase (3):
Lalb_Chr03g0038281, Lalb_Chr08g0238491, Lalb_Chr23g0272551

Class-V methyltransferase (6):
Lalb_Chr02g0149031 Lalb_Chr02g0157361 Lalb_Chr05g0213051 Lalb_Chr05g0227191 Lalb_Chr06g0170701 Lalb_Chr20g0113661

AOD group demethylase activities (6):
Lalb_Chr03g0030471, Lalb_Chr14g0369711, Lalb_Chr22g0354441, Lalb_Chr03g0030511, Lalb_Chr03g0036221, Lalb_Chr14g0371261

JmjC group demethylase activities (31):
Lalb_Chr01g0001371, Lalb_Chr01g0003291, Lalb_Chr01g0019621, Lalb_Chr02g0142281, Lalb_Chr02g0148191, Lalb_Chr02g0149521, Lalb_Chr04g0261491, Lalb_Chr04g0264371, Lalb_Chr05g0215811, Lalb_Chr05g0218121, Lalb_Chr06g0162451, Lalb_Chr06g0163841, Lalb_Chr06g0168561, Lalb_Chr07g0177091, Lalb_Chr09g0321021, Lalb_Chr11g0065321, Lalb_Chr11g0070371, Lalb_Chr11g0073461, Lalb_Chr12g0202071, Lalb_Chr12g0204341, Lalb_Chr13g0297471, Lalb_Chr15g0080991, Lalb_Chr16g0381121, Lalb_Chr18g0049491, Lalb_Chr18g0049541,
Lalb_Chr18g0049651, Lalb_Chr18g0059971, Lalb_Chr19g0138231, Lalb_Chr20g0122371, Lalb_Chr23g0276041, Lalb_Chr25g0287831

Reader activities (11):
Lalb_Chr01g0008131, Lalb_Chr02g0144401, Lalb_Chr02g0147681, Lalb_Chr03g0033891, Lalb_Chr06g0167411, Lalb_Chr15g0089071, Lalb_Chr18g0047821, Lalb_Chr19g0131981, Lalb_Chr21g0307641, Lalb_Chr21g0310171, Lalb_Chr21g0316061

MapMan bin: Chromatin organisation > post-translational histone modification > histone lysine methylation
Identifier: 12.3.3
Parent bin: Chromatin organisation > post-translational histone modification
Child terms with annotated genes: Chromatin organisation > post-translational histone modification > histone lysine methylation > COMPASS histone trimethylation complex (10); Chromatin organisation > post-translational histone modification > histone lysine methylation > class-I histone methyltransferase activities (46); Chromatin organisation > post-translational histone modification > histone lysine methylation > class-II histone methyltransferase (ASH) (11); Chromatin organisation > post-translational histone modification > histone lysine methylation > class-III histone methyltransferase (Trithorax) (13); Chromatin organisation > post-translational histone modification > histone lysine methylation > class-IV histone methyltransferase (ATXR) (3); Chromatin organisation > post-translational histone modification > histone lysine methylation > class-V histone methyltransferase (Suvar) (6); Chromatin organisation > post-translational histone modification > histone lysine methylation > AOD group histone demethylase activities (6); Chromatin organisation > post-translational histone modification > histone lysine methylation > JmjC group histone demethylase activities (31); Chromatin organisation > post-translational histone modification > histone lysine methylation > histone methylation reader activities (11)
